Organism: Homo sapiens

Components:
- ABCA9 (ATP-binding cassette sub-family A member 9, UniProt Q8IUA7)
- ABCA10 (ATP-binding cassette sub-family A member 10, UniProt Q8WWZ4)

hu.MAP: huMAP3_02707.1
Evidence: machine learning method evidence used in automatic assertion (ECO:0008004)

Complex: Predicted complex ABCA10-ABCA9
Complex Portal accession: CPX-10711